IMP biosynthesis via de novo pathway in Pedobacter kyonggii

Class: Purine metabolism. Proteins placed by automatic annotation (unreviewed entries).

Sub-pathway: IMP from 5-formamido-1-(5-phospho-D-ribosyl)imidazole-4-carboxamide
Step 1 of 1: IMP cyclohydrolase (EC 3.5.4.10); phosphoribosylaminoimidazolecarboxamide formyltransferase (EC 2.1.2.3). Genes: purH (EYS08_15450, A0A4Q9HAR5)
  IMP + H2O = 5-formamido-1-(5-phospho-D-ribosyl)imidazole-4-carboxamide [RHEA:18445]
  (6R)-10-formyltetrahydrofolate + 5-amino-1-(5-phospho-beta-D-ribosyl)imidazole-4-carboxamide = 5-formamido-1-(5-phospho-D-ribosyl)imidazole-4-carboxamide + (6S)-5,6,7,8-tetrahydrofolate [RHEA:22192]

Sub-pathway: N(1)-(5-phospho-D-ribosyl)glycinamide from 5-phospho-alpha-D-ribose 1-diphosphate
Step 2 of 2: phosphoribosylamine--glycine ligase (EC 6.3.4.13). Genes: purD (EYS08_02340, A0A4Q9HIY1)
  5-phospho-beta-D-ribosylamine + glycine + ATP = N(1)-(5-phospho-beta-D-ribosyl)glycinamide + ADP + phosphate + H(+) [RHEA:17453]

Sub-pathway: N(2)-formyl-N(1)-(5-phospho-D-ribosyl)glycinamide from N(1)-(5-phospho-D-ribosyl)glycinamide (10-formyl THF route)
Step 1 of 1: phosphoribosylglycinamide formyltransferase 1 (EC 2.1.2.2). Genes: purN (EYS08_15445, A0A4Q9HAP1)
  N(1)-(5-phospho-beta-D-ribosyl)glycinamide + (6R)-10-formyltetrahydrofolate = N(2)-formyl-N(1)-(5-phospho-beta-D-ribosyl)glycinamide + (6S)-5,6,7,8-tetrahydrofolate + H(+) [RHEA:15053]

Sub-pathway: 5-amino-1-(5-phospho-D-ribosyl)imidazole from N(2)-formyl-N(1)-(5-phospho-D-ribosyl)glycinamide
Step 1 of 2: phosphoribosylformylglycinamidine synthase (EC 6.3.5.3). Genes: purL (EYS08_06265, A0A4V2JH38)
  N(2)-formyl-N(1)-(5-phospho-beta-D-ribosyl)glycinamide + L-glutamine + ATP + H2O = 2-formamido-N(1)-(5-O-phospho-beta-D-ribosyl)acetamidine + L-glutamate + ADP + phosphate + H(+) [RHEA:17129]
Step 2 of 2: phosphoribosylformylglycinamidine cyclo-ligase (EC 6.3.3.1). Genes: EYS08_06245 (A0A4Q9HF90)
  2-formamido-N(1)-(5-O-phospho-beta-D-ribosyl)acetamidine + ATP = 5-amino-1-(5-phospho-beta-D-ribosyl)imidazole + ADP + phosphate + H(+) [RHEA:23032]

Sub-pathway: 5-amino-1-(5-phospho-D-ribosyl)imidazole-4-carboxylate from 5-amino-1-(5-phospho-D-ribosyl)imidazole (N5-CAIR route)
Step 1 of 2: 5-(carboxyamino)imidazole ribonucleotide synthase (EC 6.3.4.18). Genes: purK (EYS08_16895, A0A4Q9H9W8)
  5-amino-1-(5-phospho-beta-D-ribosyl)imidazole + hydrogencarbonate + ATP = 5-carboxyamino-1-(5-phospho-D-ribosyl)imidazole + ADP + phosphate + 2 H(+) [RHEA:19317]
Step 2 of 2: 5-(carboxyamino)imidazole ribonucleotide mutase (EC 5.4.99.18). Genes: purE (EYS08_16900, A0A4Q9HA28)
  5-carboxyamino-1-(5-phospho-D-ribosyl)imidazole + H(+) = 5-amino-1-(5-phospho-D-ribosyl)imidazole-4-carboxylate [RHEA:13193]

Sub-pathway: 5-amino-1-(5-phospho-D-ribosyl)imidazole-4-carboxamide from 5-amino-1-(5-phospho-D-ribosyl)imidazole-4-carboxylate
Step 1 of 2: phosphoribosylaminoimidazolesuccinocarboxamide synthase (EC 6.3.2.6). Genes: purC (EYS08_20980, A0A4Q9H814)
  5-amino-1-(5-phospho-D-ribosyl)imidazole-4-carboxylate + L-aspartate + ATP = (2S)-2-[5-amino-1-(5-phospho-beta-D-ribosyl)imidazole-4-carboxamido]succinate + ADP + phosphate + 2 H(+) [RHEA:22628]
Step 2 of 2: adenylosuccinate lyase (EC 4.3.2.2). Genes: EYS08_14825 (A0A4Q9HBJ2)
  N(6)-(1,2-dicarboxyethyl)-AMP = fumarate + AMP [RHEA:16853]
  (2S)-2-[5-amino-1-(5-phospho-beta-D-ribosyl)imidazole-4-carboxamido]succinate = 5-amino-1-(5-phospho-beta-D-ribosyl)imidazole-4-carboxamide + fumarate [RHEA:23920]

Sub-pathway: formate from 10-formyl-5,6,7,8-tetrahydrofolate
Step 1 of 1: formyltetrahydrofolate deformylase (EC 3.5.1.10). Genes: purU (EYS08_20465, A0A4Q9H895)
  (6R)-10-formyltetrahydrofolate + H2O = (6S)-5,6,7,8-tetrahydrofolate + formate + H(+) [RHEA:19833]
